Pathway: Oxidative phosphorylation - Encephalitozoon romaleae
KEGG pathway ero00190
Organism: Encephalitozoon romaleae (Eukaryotes > Fungi > Fungi incertae sedis > Microsporidia)
Derived from the reference map by orthology, which does not show that the pathway is active here.
Class: Metabolism > Energy metabolism

Genes
* EROM_111170: vacuolar ATP synthase catalytic subunit A [K02145; EC 7.1.2.2]
* EROM_100920: vacuolar ATP synthase subunit B [K02147]
* EROM_030390: vacuolar ATP synthase subunit C [K02148]
* EROM_050380: vacuolar ATP synthase subunit E [K02150]
* EROM_030205: vacuolar ATP synthase subunit F [K02151]
* EROM_080170: vacuolar H+-ATPase V1 sector subunit H [K02144]
* EROM_091810: V-type ATP synthase [K02154]
* EROM_031000: hypothetical protein [K02155]
* EROM_071290: putative vacuolar ATP synthase proteolipid [K02155]
* EROM_060100: putative vacuolar ATP synthase proteolipid [K03661]
* EROM_081510: vacuolar-type H+-ATPase subunit C [K02146]
